Organism: Glutamicibacter uratoxydans. Proteins placed by automatic annotation (unreviewed entries).

Sub-pathway: (S)-allantoin from urate
Step 1 of 3: factor independent urate hydroxylase (EC 1.7.3.3). Genes: AUR04nite_16440 (A0A4Y4DLB7)
  urate + O2 + H2O = 5-hydroxyisourate + H2O2 [RHEA:21368]
Step 3 of 3: 2-oxo-4-hydroxy-4-carboxy-5-ureidoimidazoline decarboxylase (EC 4.1.1.97). Genes: AUR04nite_16740 (A0A4Y4DLE5)
  5-hydroxy-2-oxo-4-ureido-2,5-dihydro-1H-imidazole-5-carboxylate + H(+) = (S)-allantoin + CO2 [RHEA:26301]

Pathway: urate degradation (purine metabolism) in Glutamicibacter uratoxydans.
